Pathway: Riboflavin metabolism - Campylobacter armoricus
KEGG pathway carm00740
Organism: Campylobacter armoricus (Prokaryotes > Bacteria > Campylobacterota > Campylobacter)
Genes are placed on KEGG's reference pathway by orthology. The organism may not use every step.
Class: Metabolism > Metabolism of cofactors and vitamins

Riboflavin biosynthesis, plants and bacteria, GTP => riboflavin/FMN/FAD (module M00125, partly present):
Step 1: GTP => 2,5-Diamino-6-(5-phospho-D-ribosylamino)pyrimidin-4(3H)-one. GTP + 4 H2O <=> Formate + 2,5-Diamino-6-(5-phospho-D-ribosylamino)pyrimidin-4(3H)-one + 2 Orthophosphate (R00425, EC 3.5.4.25). Catalysed by GTP cyclohydrolase II: ribA (CARM_1150); 3,4-dihydroxy 2-butanone 4-phosphate synthase / GTP cyclohydrolase II: ribAB (CARM_0667).
Step 2: 2,5-Diamino-6-(5-phospho-D-ribosylamino)pyrimidin-4(3H)-one => 5-Amino-6-(5'-phosphoribosylamino)uracil. 2,5-Diamino-6-(5-phospho-D-ribosylamino)pyrimidin-4(3H)-one + H2O <=> 5-Amino-6-(5'-phosphoribosylamino)uracil + Ammonia (R03459, EC 3.5.4.26). Catalysed by diaminohydroxyphosphoribosylaminopyrimidine deaminase / 5-amino-6-(5-phosphoribosylamino)uracil reductase: ribD (CARM_0197).
Step 3: 5-Amino-6-(5'-phosphoribosylamino)uracil => 5-Amino-6-(5'-phospho-D-ribitylamino)uracil. 5-Amino-6-(5'-phospho-D-ribitylamino)uracil + NADP+ <=> 5-Amino-6-(5'-phosphoribosylamino)uracil + NADPH + H+ (R03458, EC 1.1.1.193). Catalysed by diaminohydroxyphosphoribosylaminopyrimidine deaminase / 5-amino-6-(5-phosphoribosylamino)uracil reductase: ribD.
Step 4: 5-Amino-6-(5'-phospho-D-ribitylamino)uracil => 5-Amino-6-(1-D-ribitylamino)uracil. Reaction R07280. No gene is listed for this step.
Step 5: New starting compound: D-Ribulose 5-phosphate => L-3,4-Dihydroxybutan-2-one 4-phosphate. D-Ribulose 5-phosphate <=> L-3,4-Dihydroxybutan-2-one 4-phosphate + Formate (R07281, EC 4.1.99.12). Catalysed by 3,4-dihydroxy 2-butanone 4-phosphate synthase / GTP cyclohydrolase II: ribAB.
Step 6: 5-Amino-6-(1-D-ribitylamino)uracil + L-3,4-Dihydroxybutan-2-one 4-phosphate => 6,7-Dimethyl-8-(D-ribityl)lumazine. 5-Amino-6-(1-D-ribitylamino)uracil + L-3,4-Dihydroxybutan-2-one 4-phosphate <=> 6,7-Dimethyl-8-(D-ribityl)lumazine + 2 H2O + Orthophosphate (R04457, EC 2.5.1.78). Catalysed by 6,7-dimethyl-8-ribityllumazine synthase: ribH (CARM_0544).
Step 7: 6,7-Dimethyl-8-(D-ribityl)lumazine => Riboflavin. 2 6,7-Dimethyl-8-(D-ribityl)lumazine <=> Riboflavin + 5-Amino-6-(1-D-ribitylamino)uracil (R00066, EC 2.5.1.9). Catalysed by riboflavin synthase: ribE (CARM_1120).
Step 8: Riboflavin => FMN. ATP + Riboflavin <=> ADP + FMN (R00549, EC 2.7.1.26). Catalysed by riboflavin kinase / FMN adenylyltransferase: ribF (CARM_0739).
Step 9: FMN => FAD. ATP + FMN <=> Diphosphate + FAD (R00161, EC 2.7.7.2). Catalysed by riboflavin kinase / FMN adenylyltransferase: ribF.

Further reactions:
Dimethylallyl phosphate + Reduced FMN => Prenylated FMNH2. Dimethylallyl phosphate + Reduced FMN <=> Prenylated FMNH2 + Orthophosphate (R11225, EC 2.5.1.129). Catalysed by flavin prenyltransferase: ubiX (CARM_0816).
Prenol => Dimethylallyl phosphate. Prenol + ATP <=> Dimethylallyl phosphate + ADP (R12897, EC 2.7.1.-). Catalysed by hydroxyethylthiazole kinase: thiM (CARM_1144).
